One subsystem of EMBL GEMs Erythrobacter nanhaisediminis CGMCC 1 7715, a genome-scale metabolic model of Erythrobacter nanhaisediminis CGMCC 1 7715: 4 reactions and 4 genes.
The model file names no subsystems; reactions are grouped by the subsystem or pathway that their identifiers have in BiGG, VMH, KEGG or MetaCyc, so a group may be only a fragment of its pathway.

1. Glycine C acetyltransferase  irreversible, EC 2.3.1.37
   L-2-Amino-3-oxobutanoate + Coenzyme A -> Acetyl-CoA + Glycine  (cytosol)
   Genes: WP_090476503.1

2. HSDx, EC 1.1.1.3
   L-Homoserine + Nicotinamide adenine dinucleotide <-> L-Aspartate 4-semialdehyde + H+ + Nicotinamide adenine dinucleotide - reduced  (cytosol)
   Genes: WP_090477250.1

3. L-allo-Threonine Aldolase, EC 4.1.2.5
   L-Allo-threonine -> Acetaldehyde + Glycine  (cytosol)
   Genes: WP_090477208.1 or WP_090482933.1

4. Threonine aldolase, EC 4.1.2.5
   L-Threonine -> Acetaldehyde + Glycine  (cytosol)
   Genes: WP_090477208.1 or WP_090482933.1

Subsystem: Glycine, serine, alanine, and threonine metabolism